Organism: Aspergillus indologenus CBS 114.80. Proteins placed by automatic annotation (unreviewed entries).

Sub-pathway: L-glutamate 5-semialdehyde from L-glutamate
Step 2 of 2: glutamate-5-semialdehyde dehydrogenase (EC 1.2.1.41). Genes: BP00DRAFT_399507 (A0A2V5I7A9)
  L-glutamate 5-semialdehyde + phosphate + NADP(+) = L-glutamyl 5-phosphate + NADPH + H(+) [RHEA:19541]

Sub-pathway: L-glutamate 5-semialdehyde from L-ornithine
Step 1 of 1: ornithine aminotransferase (EC 2.6.1.13). Genes: BP00DRAFT_249307 (A0A2V5IXF4)
  a 2-oxocarboxylate + L-ornithine = L-glutamate 5-semialdehyde + an L-alpha-amino acid [RHEA:13877]

Sub-pathway: L-proline from L-glutamate 5-semialdehyde
Step 1 of 1: pyrroline-5-carboxylate reductase (EC 1.5.1.2). Genes: BP00DRAFT_353228 (A0A2V5IGC1)
  L-proline + NADP(+) = (S)-1-pyrroline-5-carboxylate + NADPH + 2 H(+) [RHEA:14109]

Pathway: L-proline biosynthesis (amino-acid biosynthesis) in Aspergillus indologenus CBS 114.80.
